Aminobenzoate degradation - Glycocaulis abyssi
KEGG pathway gaby00627
Organism: Glycocaulis abyssi (Prokaryotes > Bacteria > Alphaproteobacteria > Glycocaulis)
Projected from a reference pathway through KEGG orthologs, so not all of it need apply to this organism.
Only part of this genome's gene assignments is listed here.
Class: Metabolism > Xenobiotics biodegradation and metabolism

Reactions:
- Thiobenzamide => Thiobenzamide S-oxide. Thiobenzamide + Oxygen + NADPH + H+ <=> Thiobenzamide S-oxide + NADP+ + H2O (R07836, EC 1.14.13.-). Catalysed by monooxygenase: AB6B38_12595.
- Thiobenzamide S-oxide => Thiobenzamide S,S-dioxide. Thiobenzamide S-oxide + NADPH + H+ + Oxygen <=> Thiobenzamide S,S-dioxide + NADP+ + H2O (R07837, EC 1.14.13.-). Catalysed by monooxygenase: AB6B38_12595.
